Dimethylallyl diphosphate biosynthesis in Microlunatus kandeliicorticis

Class: Isoprenoid biosynthesis. Proteins placed by automatic annotation (unreviewed entries).

Sub-pathway: dimethylallyl diphosphate from (2E)-4-hydroxy-3-methylbutenyl diphosphate
Step 1 of 1: 4-hydroxy-3-methylbut-2-enyl diphosphate reductase (EC 1.17.7.4). Genes: ispH (FHX74_002146, A0A7W3ISN3)
  dimethylallyl diphosphate + 2 oxidized [2Fe-2S]-[ferredoxin] + H2O = (2E)-4-hydroxy-3-methylbut-2-enyl diphosphate + 2 reduced [2Fe-2S]-[ferredoxin] + 2 H(+) [RHEA:24825]
  isopentenyl diphosphate + 2 oxidized [2Fe-2S]-[ferredoxin] + H2O = (2E)-4-hydroxy-3-methylbut-2-enyl diphosphate + 2 reduced [2Fe-2S]-[ferredoxin] + 2 H(+) [RHEA:24488]

Sub-pathway: dimethylallyl diphosphate from isopentenyl diphosphate
Step 1 of 1: isopentenyl-diphosphate Delta-isomerase (EC 5.3.3.2). Genes: idi (FHX74_002504, A0A7W3ITB7)
  isopentenyl diphosphate = dimethylallyl diphosphate [RHEA:23284]
